Organism: Panicum hallii
Source: MapMan bin assignment (PLAZA 5.0)

Glycolysis (36):
Pahal.1G050900 Pahal.1G127500 Pahal.1G195000 Pahal.1G295000 Pahal.1G370500 Pahal.2G033800 Pahal.2G216000 Pahal.2G331700 Pahal.3G073600 Pahal.3G113600 Pahal.3G144500 Pahal.3G207300 Pahal.4G050900 Pahal.4G087000 Pahal.4G240800 Pahal.4G273900 Pahal.4G324800 Pahal.4G354700 Pahal.5G052200 Pahal.5G094900 Pahal.5G166600 Pahal.5G411500 Pahal.5G473400 Pahal.5G505400 Pahal.5G533200
Pahal.6G019900 Pahal.6G020000 Pahal.6G060900 Pahal.6G152500 Pahal.6G216400 Pahal.7G047950 Pahal.7G333400 Pahal.7G338100 Pahal.9G477900 Pahal.9G481800 Pahal.9G520300

Pyruvate oxidation (10):
Pahal.2G462000, Pahal.9G452800, Pahal.4G273500, Pahal.5G380500, Pahal.1G004200, Pahal.2G326600, Pahal.3G129900, Pahal.1G385000, Pahal.9G042900, Pahal.6G280900

Tricarboxylic acid cycle (36):
Pahal.1G023550, Pahal.1G071300, Pahal.1G245000, Pahal.1G291200, Pahal.1G311600, Pahal.2G246100, Pahal.2G252900, Pahal.2G380000, Pahal.2G387800, Pahal.2G424700, Pahal.2G501300, Pahal.3G129900, Pahal.3G171900, Pahal.3G172000, Pahal.3G306500, Pahal.4G226200, Pahal.4G320000, Pahal.4G346600, Pahal.5G108100, Pahal.5G228400, Pahal.5G380500, Pahal.5G412500, Pahal.6G009900, Pahal.6G010900, Pahal.6G018200,
Pahal.6G059400, Pahal.7G002400, Pahal.7G022800, Pahal.7G125100, Pahal.7G125300, Pahal.7G128100, Pahal.7G190900, Pahal.9G067400, Pahal.9G197100, Pahal.9G473500, Pahal.9G613200

Oxidative phosphorylation (132):
Pahal.1G043600, Pahal.1G108200, Pahal.1G168200, Pahal.1G241900, Pahal.1G246900, Pahal.1G260700, Pahal.1G272400, Pahal.1G303000, Pahal.1G360600, Pahal.1G367200, Pahal.1G429900, Pahal.1G447200, Pahal.2G069300, Pahal.2G071700, Pahal.2G115500, Pahal.2G132700, Pahal.2G245900, Pahal.2G267600, Pahal.2G280400, Pahal.2G312200, Pahal.2G366600, Pahal.2G378600, Pahal.2G380300, Pahal.2G411600, Pahal.2G429600,
Pahal.2G450700, Pahal.2G466700, Pahal.2G467100, Pahal.2G468900, Pahal.2G489201, Pahal.3G039000, Pahal.3G137100, Pahal.3G158500, Pahal.3G178700, Pahal.3G184800, Pahal.3G189000, Pahal.3G196700, Pahal.3G201500, Pahal.3G201600, Pahal.3G207400, Pahal.3G216300, Pahal.3G237700, Pahal.3G275300, Pahal.3G339800, Pahal.3G344200, Pahal.3G460700, Pahal.3G512600, Pahal.4G009000, Pahal.4G016000, Pahal.4G039500,
Pahal.4G145300, Pahal.4G169200, Pahal.4G169300, Pahal.4G173600, Pahal.4G176100, Pahal.4G252400, Pahal.4G308201, Pahal.4G331100, Pahal.5G007300, Pahal.5G027300, Pahal.5G065800, Pahal.5G104500, Pahal.5G133400, Pahal.5G149000, Pahal.5G157500, Pahal.5G170600, Pahal.5G178400, Pahal.5G178500, Pahal.5G185500, Pahal.5G188801, Pahal.5G202600, Pahal.5G236500, Pahal.5G247100, Pahal.5G249500, Pahal.5G256000,
Pahal.5G266100, Pahal.5G325800, Pahal.5G371100, Pahal.5G371200, Pahal.5G372000, Pahal.5G407300, Pahal.5G452700, Pahal.5G489700, Pahal.5G505300, Pahal.6G029100, Pahal.6G042300, Pahal.6G091700, Pahal.6G208900, Pahal.6G238400, Pahal.6G249200, Pahal.6G258300, Pahal.6G300000, Pahal.6G300600, Pahal.7G002700, Pahal.7G095200, Pahal.7G131400, Pahal.7G206700, Pahal.7G277600, Pahal.7G277700, Pahal.7G277800,
Pahal.7G282200, Pahal.7G299700, Pahal.7G352200, Pahal.8G032200, Pahal.8G268500, Pahal.9G027300, Pahal.9G043100, Pahal.9G069300, Pahal.9G070300, Pahal.9G111300, Pahal.9G115500, Pahal.9G132300, Pahal.9G156600, Pahal.9G366900, Pahal.9G371100, Pahal.9G393100, Pahal.9G396900, Pahal.9G412600, Pahal.9G442900, Pahal.9G488500, Pahal.9G496600, Pahal.9G500600, Pahal.9G504600, Pahal.9G554700, Pahal.9G556200,
Pahal.9G564900, Pahal.9G571700, Pahal.9G603800, Pahal.9G613500, Pahal.9G619300, Pahal.9G632000, Pahal.9G632100

MapMan bin: Cellular respiration
Identifier: 2
Child terms with annotated genes: Cellular respiration > glycolysis (36); Cellular respiration > pyruvate oxidation (10); Cellular respiration > tricarboxylic acid cycle (36); Cellular respiration > oxidative phosphorylation (132)
